# Protein biosynthesis > organelle machinery > translation elongation

Organism: Cenchrus purpureus
Source: MapMan bin assignment (PLAZA 5.0)

Protein biosynthesis > organelle machinery > translation elongation > elongation factor (EF-Tu) (5):
- GWHGAORA020586
- GWHGAORA024225
- GWHGAORA024257
- GWHGAORA050229
- GWHGAORA059680

Protein biosynthesis > organelle machinery > translation elongation > elongation factor (EF-Ts) (5):
GWHGAORA013617, GWHGAORA035163, GWHGAORA043725, GWHGAORA039030, GWHGAORA032612

Protein biosynthesis > organelle machinery > translation elongation > elongation factor (EF-G) (4):
GWHGAORA023699 GWHGAORA022057 GWHGAORA062471 GWHGAORA056752

Protein biosynthesis > organelle machinery > translation elongation > elongation factor (EF-P) (9):
- GWHGAORA005673
- GWHGAORA010765
- GWHGAORA010797
- GWHGAORA010798
- GWHGAORA020139
- GWHGAORA040243
- GWHGAORA040285
- GWHGAORA043108
- GWHGAORA050481

Identifier: 17.7.4
Parent bin: Protein biosynthesis > organelle machinery
Child terms with annotated genes: Protein biosynthesis > organelle machinery > translation elongation > elongation factor (EF-Tu) (5); Protein biosynthesis > organelle machinery > translation elongation > elongation factor (EF-Ts) (5); Protein biosynthesis > organelle machinery > translation elongation > elongation factor (EF-G) (4); Protein biosynthesis > organelle machinery > translation elongation > elongation factor (EF-P) (9)
